Organism: Anaerotruncus colihominis. Proteins placed by automatic annotation (unreviewed entries).

Sub-pathway: L-histidine from 5-phospho-alpha-D-ribose 1-diphosphate
Step 1 of 9: ATP phosphoribosyltransferase (EC 2.4.2.17). Genes: hisG (B5F11_02255, A0A1Y4MQD6), hisG (D0435_12120, A0A845QNW3)
  1-(5-phospho-beta-D-ribosyl)-ATP + diphosphate = 5-phospho-alpha-D-ribose 1-diphosphate + ATP [RHEA:18473]
Step 2 of 9: phosphoribosyl-ATP diphosphatase (EC 3.6.1.31). Genes: hisE (B5F11_02295, A0A1Y4N7S6)
  1-(5-phospho-beta-D-ribosyl)-ATP + H2O = 1-(5-phospho-beta-D-ribosyl)-5'-AMP + diphosphate + H(+) [RHEA:22828]
Step 3 of 9: phosphoribosyl-AMP cyclohydrolase (EC 3.5.4.19); phosphoribosyl-ATP diphosphatase (EC 3.6.1.31). Genes: hisI (B5F11_02290, A0A1Y4MQD8), hisI (D0435_12090, A0A845QMT7)
  1-(5-phospho-beta-D-ribosyl)-5'-AMP + H2O = 1-(5-phospho-beta-D-ribosyl)-5-[(5-phospho-beta-D-ribosylamino)methylideneamino]imidazole-4-carboxamide [RHEA:20049]
  1-(5-phospho-beta-D-ribosyl)-ATP + H2O = 1-(5-phospho-beta-D-ribosyl)-5'-AMP + diphosphate + H(+) [RHEA:22828]
Step 4 of 9: 1-(5-phosphoribosyl)-5-[(5-phosphoribosylamino)methylideneamino]imidazole-4-carboxamide isomerase (EC 5.3.1.16). Genes: hisA (B5F11_02280, A0A1Y4NAZ5), hisA (D0435_12100, A0A845QNU4)
  1-(5-phospho-beta-D-ribosyl)-5-[(5-phospho-beta-D-ribosylamino)methylideneamino]imidazole-4-carboxamide = 5-[(5-phospho-1-deoxy-D-ribulos-1-ylimino)methylamino]-1-(5-phospho-beta-D-ribosyl)imidazole-4-carboxamide [RHEA:15469]
Step 5 of 9: imidazole glycerol-phosphate synthase (EC 4.3.2.10). Genes: hisF (B5F11_02285, A0A1Y4N949), hisF (D0435_12095, A0A845QJM3)
  5-[(5-phospho-1-deoxy-D-ribulos-1-ylimino)methylamino]-1-(5-phospho-beta-D-ribosyl)imidazole-4-carboxamide + L-glutamine = D-erythro-1-(imidazol-4-yl)glycerol 3-phosphate + 5-amino-1-(5-phospho-beta-D-ribosyl)imidazole-4-carboxamide + L-glutamate + H(+) [RHEA:24793]
Step 5 of 9: imidazole glycerol-phosphate synthase (EC 4.3.2.10); glutaminase (EC 3.5.1.2). Genes: hisH (B5F11_02275, A0A1Y4N6P4), hisH (D0435_12105, A0A845QLT9)
  5-[(5-phospho-1-deoxy-D-ribulos-1-ylimino)methylamino]-1-(5-phospho-beta-D-ribosyl)imidazole-4-carboxamide + L-glutamine = D-erythro-1-(imidazol-4-yl)glycerol 3-phosphate + 5-amino-1-(5-phospho-beta-D-ribosyl)imidazole-4-carboxamide + L-glutamate + H(+) [RHEA:24793]
  L-glutamine + H2O = L-glutamate + NH4(+) [RHEA:15889]
Step 6 of 9: imidazoleglycerol-phosphate dehydratase (EC 4.2.1.19). Genes: hisB (B5F11_02270, A0A174PYP0), hisB (D0435_12110, A0A845QMI6)
  D-erythro-1-(imidazol-4-yl)glycerol 3-phosphate = 3-(imidazol-4-yl)-2-oxopropyl phosphate + H2O [RHEA:11040]
Step 7 of 9: histidinol-phosphate transaminase (EC 2.6.1.9). Genes: hisC (B5F11_02265, A0A1Y4N6Q7), hisC (D0435_12115, A0A845QL88)
  L-histidinol phosphate + 2-oxoglutarate = 3-(imidazol-4-yl)-2-oxopropyl phosphate + L-glutamate [RHEA:23744]
Step 8 of 9: histidinol-phosphatase (EC 3.1.3.15). Genes: B5F11_16945 (A0A174U585), D0435_04380 (A0A845QG37), D0435_12085 (A0A845QJU7)
  L-histidinol phosphate + H2O = L-histidinol + phosphate [RHEA:14465]
Step 9 of 9: histidinol dehydrogenase (EC 1.1.1.23). Genes: hisD (B5F11_02260, A0A1Y4MQC9)
  L-histidinol + 2 NAD(+) + H2O = L-histidine + 2 NADH + 3 H(+) [RHEA:20641]

Not placed at a step:
Other members. Genes: hisZ (B5F11_02250, A0A1Y4N6P9)

Pathway: L-histidine biosynthesis (amino-acid biosynthesis) in Anaerotruncus colihominis.
